Aspartate biosynthesis I

Organism: Selaginella moellendorffii
Source: Plant Reactome R-SMO-1119281; GO: L-aspartate biosynthetic process (GO:0006532)

Inferred computationally, by protein orthology, from the curated rice pathway; names of forms and residue numbers follow that pathway's proteins.

Parent pathway: Amino acid biosynthesis

Steps:

1. Aspartate aminotransferase
Reaction: L-Glu + OA => L-Asp + 2OG
Location: cytosol
Enzyme or catalyst: aspartate transaminase, L-aspartate:2-oxoglutarate transaminase activity (EC 2.6.1.1)
Where:
  L-Glu = L-glutamate(1-)
  OA = oxaloacetate(2-)
  L-Asp = L-aspartate(1-)
  2OG = 2-oxoglutarate(2-)
  aspartate transaminase = any of Homologues of aspartate transaminase (LOC_OS02G14110), Homologues of aspartate transaminase (LOC_OS02G55420), Homologues of aspartate aminotransferase (LOC_OS01G55540), Homologues of aminotransferase (LOC_Os01g65090)
  Homologues of aspartate transaminase (LOC_OS02G14110) = any of LOC9630707, LOC9659629
  Homologues of aspartate transaminase (LOC_OS02G55420) = any of LOC9640956, LOC9637316
  Homologues of aspartate aminotransferase (LOC_OS01G55540) = any of LOC9628976, LOC9647278, SELMODRAFT_408729
  Homologues of aminotransferase (LOC_Os01g65090) = any of LOC9635670, LOC9654294
Follows, from another pathway: Asparaginase (in Asparagine degradation I)
Leads on, in another pathway, to: Formation of L-Asn catalyzed by asparagine synthase (in Asparagine biosynthesis)

Members (9): LOC9628976, LOC9630707, LOC9635670, LOC9637316, LOC9640956, LOC9647278, LOC9654294, LOC9659629, SELMODRAFT_408729